Membrane Lipid Metabolism in Methylogaea oryzae JCM 16910
Subsystem of EMBL GEMs Methylogaea oryzae JCM 16910, a genome-scale metabolic model of Methylogaea oryzae JCM 16910. It holds 32 reactions and 6 genes.
The model file names no subsystems; reactions are grouped by the subsystem or pathway that their identifiers have in BiGG, VMH, KEGG or MetaCyc, so a group may be only a fragment of its pathway.

- 2 Acetyl-CoA <-> Acetoacetyl-CoA + CoA in the cytosol. Acetyl-CoA C-acetyltransferase (EC 2.3.1.9), no gene assigned.
- Acetyl-CoA + Octanoyl-CoA (n-C8:0CoA) <-> 3-Oxodecanoyl-CoA + CoA in the cytosol. Acetyl-CoA C-acyltransferase (octanoyl-CoA) (r) (EC 2.3.1.9), no gene assigned.
- Acetyl-CoA + Dodecanoyl-CoA (n-C12:0CoA) <-> 3-Oxotetradecanoyl-CoA + CoA in the cytosol. Acetyl-CoA C-acyltransferase (dodecanoyl-CoA) (r) (EC 2.3.1.9), no gene assigned.
- Acetyl-CoA + Tetradecanoyl-CoA (n-C14:0CoA) <-> 3-Oxohexadecanoyl-CoA + CoA in the cytosol. Acetyl-CoA C-acyltransferase (tetradecanoyl-CoA) (r) (EC 2.3.1.9), no gene assigned.
- Acetyl-CoA + ATP + Bicarbonate -> ADP + H+ + Malonyl-CoA + Phosphate in the cytosol. Acetyl-CoA carboxylase (EC 6.4.1.2), no gene assigned.
- Acyl carrier protein + Malonyl-CoA <-> CoA + Malonyl-[acyl-carrier protein] in the cytosol. Malonyl-CoA-ACP transacylase (EC 2.3.1.86), encoded by WP_054774937.1 or (WP_054773941.1 and WP_054773942.1) or (WP_054773941.1 and WP_054774937.1).
- Acetyl-CoA + H+ + Malonyl-[acyl-carrier protein] -> Acetoacetyl-ACP + CO2 + CoA in the cytosol. Beta-ketoacyl-ACP synthase (2) (EC 2.3.1.180), no gene assigned.
- Dodecanoyl-CoA (n-C12:0CoA) + FAD -> Trans-Dodec-2-enoyl-CoA + FADH2 in the cytosol. Acyl-CoA dehydrogenase (dodecanoyl-CoA) (EC 1.3.99.3), no gene assigned.
- (S)-3-Hydroxydodecanoyl-CoA <-> Trans-Dodec-2-enoyl-CoA + H2O in the cytosol. 3-hydroxyacyl-CoA dehydratase (3-hydroxydodecanoyl-CoA) (EC 4.2.1.74), encoded by WP_054775127.1.
- FAD + Stearoyl-CoA (n-C18:0CoA) <-> FADH2 + Trans-Octadec-2-enoyl-CoA in the cytosol. Acyl-CoA dehydrogenase (octadecanoyl-CoA), no gene assigned.
- Octadecenoyl-CoA (n-C18:1CoA) <-> Trans-Octadec-2-enoyl-CoA in the cytosol. 3-cis-2-trans-enoyl-CoA isomerase (EC 5.3.3.8), encoded by WP_054775127.1 or WP_082411474.1.
- (S)-3-Hydroxyoctadecanoyl-CoA <-> H2O + Trans-Octadec-2-enoyl-CoA in the cytosol. 3-hydroxyacyl-CoA dehydratase (3-hydroxyoctadecanoyl-CoA) (EC 4.2.1.134), encoded by WP_054775127.1.
- Tetradecenoyl-CoA (n-C14:1CoA) <-> Trans-Tetradec-2-enoyl-CoA in the cytosol. 3-cis-2-trans-enoyl-CoA isomerase (EC 5.3.3.8), encoded by WP_054775127.1 or WP_082411474.1.
- (S)-3-Hydroxytetradecanoyl-CoA <-> H2O + Trans-Tetradec-2-enoyl-CoA in the cytosol. 3-hydroxyacyl-CoA dehydratase (3-hydroxytetradecanoyl-CoA) (EC 4.2.1.74), encoded by WP_054775127.1.
- Hexadecenoyl-CoA (n-C16:1CoA) <-> Trans-Hexadec-2-enoyl-CoA in the cytosol. 3-cis-2-trans-enoyl-CoA isomerase (EC 5.3.3.8), encoded by WP_054775127.1 or WP_082411474.1.
- (S)-3-Hydroxyhexadecanoyl-CoA <-> H2O + Trans-Hexadec-2-enoyl-CoA in the cytosol. 3-hydroxyacyl-CoA dehydratase (3-hydroxyhexadecanoyl-CoA) (EC 4.2.1.74), encoded by WP_054775127.1.
- (S)-3-Hydroxybutanoyl-CoA <-> Crotonoyl-CoA + H2O in the cytosol. 3-hydroxyacyl-CoA dehydratase (3-hydroxybutanoyl-CoA) (EC 4.2.1.55), encoded by WP_054775127.1.
- (S)-3-Hydroxydecanoyl-CoA <-> Trans-Dec-2-enoyl-CoA + H2O in the cytosol. 3-hydroxyacyl-CoA dehydratase (3-hydroxydecanoyl-CoA) (EC 4.2.1.74), encoded by WP_054775127.1.
- (S)-3-Hydroxybutanoyl-CoA + NAD+ -> Acetoacetyl-CoA + H+ + NADH in the cytosol. 3-hydroxyacyl-CoA dehydrogenase (acetoacetyl-CoA) (EC 1.1.1.35), encoded by WP_082411474.1.
- (S)-3-Hydroxydecanoyl-CoA + NAD+ -> 3-Oxodecanoyl-CoA + H+ + NADH in the cytosol. 3-hydroxyacyl-CoA dehydrogenase (3-oxodecanoyl-CoA) (EC 1.1.1.35), encoded by WP_082411474.1.
- (S)-3-Hydroxydodecanoyl-CoA + NAD+ -> 3-Oxododecanoyl-CoA + H+ + NADH in the cytosol. 3-hydroxyacyl-CoA dehydrogenase (3-oxododecanoyl-CoA) (EC 1.1.1.35), encoded by WP_082411474.1.
- (S)-3-Hydroxytetradecanoyl-CoA + NAD+ -> 3-Oxotetradecanoyl-CoA + H+ + NADH in the cytosol. 3-hydroxyacyl-CoA dehydrogenase (3-oxotetradecanoyl-CoA) (EC 1.1.1.35), encoded by WP_082411474.1.
- (S)-3-Hydroxyhexadecanoyl-CoA + NAD+ -> 3-Oxohexadecanoyl-CoA + H+ + NADH in the cytosol. 3-hydroxyacyl-CoA dehydrogenase (3-oxohexadecanoyl-CoA) (EC 1.1.1.35), encoded by WP_082411474.1.
- H2O + 0.02 CDPdiacylglycerol (E coli) -> CMP + 2 H+ + 0.02 Phosphatidate (E.coli) in the cytosol. CDP-Diacylglycerol pyrophostatase (Ecoli), no gene assigned.
- CTP + H+ + 0.02 Phosphatidate (E.coli) <-> Diphosphate + 0.02 CDPdiacylglycerol (E coli) in the cytosol. CDP-Diacylglycerol synthetase (Ecoli), encoded by WP_082411350.1.
- (S)-3-Hydroxyhexanoyl-CoA <-> H2O + Trans-Hex-2-enoyl-CoA in the cytosol. 3-hydroxyacyl-CoA dehydratase (3-hydroxyhexanoyl-CoA) (EC 4.2.1.74), encoded by WP_054775127.1.
- 3-Oxohexanoyl-CoA + H+ + NADH <-> (S)-3-Hydroxyhexanoyl-CoA + NAD+ in the cytosol. 3-hydroxyacyl-CoA dehydrogenase (3-oxohexanoyl-CoA) (EC 1.1.1.35), no gene assigned.
- (S)-3-Hydroxyhexanoyl-CoA + NAD+ -> 3-Oxohexanoyl-CoA + H+ + NADH in the cytosol. 3-hydroxyacyl-CoA dehydrogenase (3-oxohexanoyl-CoA) (EC 1.1.1.35), encoded by WP_082411474.1.
- 3-Oxooctanoyl-CoA + H+ + NADH <-> (S)-3-Hydroxyoctanoyl-CoA + NAD+ in the cytosol. 3-hydroxyacyl-CoA dehydrogenase (3-oxooctanoyl-CoA) (EC 1.1.1.35), no gene assigned.
- (S)-3-Hydroxyoctanoyl-CoA + NAD+ -> 3-Oxooctanoyl-CoA + H+ + NADH in the cytosol. 3-hydroxyacyl-CoA dehydrogenase (3-oxooctanoyl-CoA) (EC 1.1.1.35), encoded by WP_082411474.1.
- 3-Oxooctadecanoyl-CoA + H+ + NADH <-> (S)-3-Hydroxyoctadecanoyl-CoA + NAD+ in the cytosol. 3-hydroxyacyl-CoA dehydrogenase (3-oxooctadecanoyl-CoA), peroxisomal (EC 1.1.1.35), no gene assigned.
- (S)-3-Hydroxyoctadecanoyl-CoA + NAD+ -> 3-Oxooctadecanoyl-CoA + H+ + NADH in the cytosol. 3-hydroxyacyl-CoA dehydrogenase (3-oxooctadecanoyl-CoA) (EC 1.1.1.35), encoded by WP_082411474.1.

Genes: WP_054775127.1, WP_082411474.1, WP_082411350.1, WP_054774937.1, WP_054773941.1, WP_054773942.1